Clusters of the STRING functional association network
Organism: Streptomyces globisporus C-1027

Mixed, incl. Transglutaminase-like superfamily, and Aromatic amino acid beta-eliminating lyase/threonine aldolase: WQO_RS02485, WQO_RS02490, WQO_RS02495, WQO_RS02500, WQO_RS02505
Mixed, incl. Amino acid permease, and SNARE associated Golgi protein: WQO_RS00800, proP, WQO_RS04390, WQO_RS04400, WQO_RS04405, uppP, WQO_RS06185, WQO_RS08935, WQO_RS08940, WQO_RS08945, WQO_RS09580, WQO_RS10900, WQO_RS10905, WQO_RS10910, WQO_RS10915, WQO_RS10920, WQO_RS11890, WQO_RS11895, WQO_RS12290, WQO_RS12295, WQO_RS12300, bcp, WQO_RS14310, WQO_RS15190, WQO_RS15195, WQO_RS15200, WQO_RS15985, WQO_RS17365, WQO_RS18175, WQO_RS18180, WQO_RS18185, trhA, WQO_RS27480, WQO_RS27815, WQO_RS29690, WQO_RS29695, WQO_RS29700
Mixed, incl. Amino acid permease, and Major facilitator, sugar transporter-like: proP, WQO_RS06185, WQO_RS08935, WQO_RS08940, WQO_RS08945, WQO_RS10900, WQO_RS10905, WQO_RS10910, WQO_RS10915, WQO_RS10920, WQO_RS12290, WQO_RS12295, WQO_RS12300, bcp, WQO_RS14310, WQO_RS18175, WQO_RS18180, WQO_RS18185, WQO_RS27480, WQO_RS27815
Mixed, incl. Amino acid permease, and Amino acid permease/ SLC12A domain: proP, WQO_RS06185, WQO_RS08935, WQO_RS08940, WQO_RS08945, WQO_RS10900, WQO_RS10905, WQO_RS10910, WQO_RS10915, WQO_RS10920, WQO_RS14310, WQO_RS18175, WQO_RS18180, WQO_RS18185, WQO_RS27480, WQO_RS27815
Amino acid permease/ SLC12A domain, and YtcJ like: WQO_RS06185, WQO_RS08935, WQO_RS08940, WQO_RS08945, WQO_RS14310
Amino acid permease, conserved site, and Vitamin transmembrane transport: proP, WQO_RS10910, WQO_RS10915, WQO_RS10920, WQO_RS27815
Mixed, incl. GroES chaperonin family, and Protein of unknown function DUF3618: WQO_RS12290, WQO_RS12295, WQO_RS12300, bcp, proP
Mixed, incl. SNARE associated Golgi protein, and Spermidine biosynthetic process: WQO_RS00800, WQO_RS04390, WQO_RS04400, WQO_RS04405, uppP, WQO_RS09580, WQO_RS11890, WQO_RS11895, WQO_RS15190, WQO_RS15195, WQO_RS15200, WQO_RS15985, WQO_RS17365, trhA, WQO_RS29690, WQO_RS29695, WQO_RS29700
Mixed, incl. Spermidine biosynthetic process, and DNA alkylation repair enzyme: WQO_RS00800, WQO_RS04390, WQO_RS04400, WQO_RS04405, uppP, WQO_RS11890, WQO_RS11895, WQO_RS15985, WQO_RS17365, trhA
Mixed, incl. DNA alkylation repair enzyme, and Antibiotic resistance: WQO_RS04390, WQO_RS04400, WQO_RS04405, uppP, WQO_RS15985
Mixed, incl. DedA family, and Chloride channel, core: WQO_RS09580, WQO_RS15190, WQO_RS15195, WQO_RS15200, WQO_RS29690, WQO_RS29695, WQO_RS29700
Mostly uncharacterized, incl. RDD family, and Clp, repeat (R) domain: WQO_RS00390, WQO_RS00395, WQO_RS00560, WQO_RS00565, WQO_RS02185, WQO_RS02835, WQO_RS04585, WQO_RS04590, WQO_RS04595, WQO_RS04600, WQO_RS04605, WQO_RS04610, WQO_RS04630, WQO_RS07155, WQO_RS07245, WQO_RS07625, WQO_RS07630, WQO_RS12155, WQO_RS12720, WQO_RS16755, pspAB, htpX, WQO_RS20585, WQO_RS20590, WQO_RS21995, WQO_RS22005, WQO_RS22530, WQO_RS23500, WQO_RS24275, WQO_RS24280, WQO_RS24285, WQO_RS24290, WQO_RS24295, WQO_RS27715, WQO_RS28740, WQO_RS28745, WQO_RS28750, WQO_RS30225, WQO_RS30230, WQO_RS30235, WQO_RS30240, WQO_RS31000, WQO_RS32710, WQO_RS32715
Mostly uncharacterized, incl. EamA domain, and HNH endonuclease: WQO_RS00390, WQO_RS00395, WQO_RS00560, WQO_RS00565, WQO_RS02185, WQO_RS02835, WQO_RS04585, WQO_RS04590, WQO_RS04595, WQO_RS04600, WQO_RS04605, WQO_RS04610, WQO_RS04630, WQO_RS07155, WQO_RS07245, WQO_RS07625, WQO_RS07630, WQO_RS12155, pspAB, htpX, WQO_RS20585, WQO_RS20590, WQO_RS27715, WQO_RS28740, WQO_RS28745, WQO_RS28750, WQO_RS30225, WQO_RS30230, WQO_RS30235, WQO_RS30240, WQO_RS32710, WQO_RS32715
Mostly uncharacterized, incl. EamA domain, and HSP20-like chaperone: WQO_RS00390, WQO_RS00395, WQO_RS00560, WQO_RS00565, WQO_RS02185, WQO_RS02835, WQO_RS04585, WQO_RS04590, WQO_RS04595, WQO_RS04600, WQO_RS04605, WQO_RS04610, WQO_RS04630, WQO_RS07155, WQO_RS07245, WQO_RS07625, WQO_RS07630, WQO_RS28740, WQO_RS28745, WQO_RS28750, WQO_RS32710, WQO_RS32715
Mostly uncharacterized, incl. HSP20-like chaperone, and Protein of unknown function DUF998: WQO_RS00390, WQO_RS00395, WQO_RS00560, WQO_RS00565, WQO_RS02185, WQO_RS02835, WQO_RS07155, WQO_RS07625, WQO_RS07630, WQO_RS32710, WQO_RS32715
Mixed, incl. HSP20-like chaperone, and Protein of unknown function DUF998: WQO_RS00560, WQO_RS00565, WQO_RS02835, WQO_RS07155, WQO_RS32710, WQO_RS32715
Mixed, incl. DoxX family, and Methyltransferase domain: WQO_RS00390, WQO_RS00395, WQO_RS02185, WQO_RS07625, WQO_RS07630
Mixed, incl. L-threonine transmembrane transporter activity, and Polyketide cyclase / dehydrase and lipid transport: WQO_RS04585, WQO_RS04590, WQO_RS04595, WQO_RS04600, WQO_RS04605
Mixed, incl. HNH endonuclease, and Peptidase M48, protease HtpX, putative: WQO_RS12155, pspAB, htpX, WQO_RS20585, WQO_RS20590, WQO_RS27715
Mixed, incl. RDD family, and Beta-galactosidase: WQO_RS12720, WQO_RS16755, WQO_RS21995, WQO_RS22005, WQO_RS22530, WQO_RS23500, WQO_RS24275, WQO_RS24280, WQO_RS24285, WQO_RS24290, WQO_RS24295, WQO_RS31000
Mixed, incl. Single-stranded RNA binding, and RDD family: WQO_RS12720, WQO_RS16755, WQO_RS22530, WQO_RS23500, WQO_RS31000
Mixed, incl. Beta-galactosidase, and Homeodomain-like domain: WQO_RS24275, WQO_RS24280, WQO_RS24285, WQO_RS24290, WQO_RS24295
Mixed, incl. ABC-2 transporter-like, and Glyoxalase-like domain, group 6: WQO_RS00725, WQO_RS10595, WQO_RS12255, WQO_RS12260, WQO_RS12265, WQO_RS12270, WQO_RS12275, WQO_RS12280, WQO_RS15610, WQO_RS15615, WQO_RS15620, WQO_RS15625, WQO_RS24015, WQO_RS24020, WQO_RS24025, WQO_RS24040, WQO_RS24045, WQO_RS24050, WQO_RS24055, WQO_RS24060, WQO_RS27725, WQO_RS27730, WQO_RS27735, WQO_RS28455, WQO_RS28460, WQO_RS28575, WQO_RS28580, WQO_RS28585, WQO_RS31920
Mixed, incl. ABC-2 transporter-like, and Protein of unknown function DUF1707: WQO_RS10595, WQO_RS12255, WQO_RS12260, WQO_RS12265, WQO_RS12270, WQO_RS12275, WQO_RS12280, WQO_RS24015, WQO_RS24020, WQO_RS24025, WQO_RS24040, WQO_RS24045, WQO_RS24050, WQO_RS24055, WQO_RS24060, WQO_RS28455, WQO_RS28460, WQO_RS28575, WQO_RS28580, WQO_RS28585, WQO_RS31920
Mixed, incl. ABC-2 transporter-like, and Protein of unknown function DUF1707: WQO_RS12255, WQO_RS12260, WQO_RS12265, WQO_RS12270, WQO_RS12275, WQO_RS12280, WQO_RS24015, WQO_RS24020, WQO_RS24025, WQO_RS24040, WQO_RS24045, WQO_RS24050, WQO_RS24055, WQO_RS24060
ABC-2 transporter-like, and Protein of unknown function DUF1707: WQO_RS12265, WQO_RS12270, WQO_RS12275, WQO_RS12280, WQO_RS24015, WQO_RS24020, WQO_RS24025
Mixed, incl. Monocarboxylic acid transmembrane transporter activity, and UbiC transcription regulator-associated: WQO_RS24040, WQO_RS24045, WQO_RS24050, WQO_RS24055, WQO_RS24060
Mixed, incl. Peptidase M23, and Transglycosylase: mltG, mltG-2, WQO_RS11550, WQO_RS12285, smpB, WQO_RS12700, ftsX, ftsE, WQO_RS12715, WQO_RS14280, WQO_RS14410, WQO_RS14980, WQO_RS16155, WQO_RS17320, WQO_RS19180, WQO_RS27075, WQO_RS31435
Mixed, incl. protein-L-isoaspartate (D-aspartate) O-methyltransferase activity, and Other glycan degradation: WQO_RS10595, WQO_RS28455, WQO_RS28460, WQO_RS28575, WQO_RS28580, WQO_RS28585, WQO_RS31920
Peptidase M23, and Transglycosylase: mltG, mltG-2, WQO_RS11550, WQO_RS12285, WQO_RS14280, WQO_RS14410, WQO_RS14980, WQO_RS16155, WQO_RS17320, WQO_RS19180, WQO_RS27075, WQO_RS31435
Mixed, incl. Potassium channel activity, and Methyltransferase domain: WQO_RS00725, WQO_RS15610, WQO_RS15615, WQO_RS15620, WQO_RS15625, WQO_RS27725, WQO_RS27730, WQO_RS27735
Mixed, incl. Ectoine metabolic process, and Siderophore metabolic process: WQO_RS01435, WQO_RS01500, WQO_RS01800, WQO_RS07120, WQO_RS07125, WQO_RS07130, ectA, ectB, ectC, thpD, WQO_RS07755, WQO_RS07760, WQO_RS10275, WQO_RS11735, WQO_RS11740, WQO_RS11750, WQO_RS11770, WQO_RS11775, WQO_RS11780, WQO_RS11785, WQO_RS11790, WQO_RS11795, WQO_RS11800, WQO_RS11805, WQO_RS11950, WQO_RS11955, WQO_RS11960, WQO_RS14020, WQO_RS14300, WQO_RS24545, WQO_RS26890, WQO_RS26895, WQO_RS26900, WQO_RS26905, WQO_RS28995, WQO_RS29265, WQO_RS29270, WQO_RS32370, bla, WQO_RS32380, WQO_RS32385, WQO_RS32390, WQO_RS32395, WQO_RS32400
Mixed, incl. Ectoine metabolic process, and L-lysine 6-monooxygenase/L-ornithine 5-monooxygenase: WQO_RS01435, WQO_RS01500, WQO_RS07120, WQO_RS07125, WQO_RS07130, ectA, ectB, ectC, thpD, WQO_RS07755, WQO_RS07760, WQO_RS10275, WQO_RS11735, WQO_RS11740, WQO_RS11750, WQO_RS11770, WQO_RS11775, WQO_RS11780, WQO_RS11785, WQO_RS11790, WQO_RS11795, WQO_RS11800, WQO_RS11805, WQO_RS11950, WQO_RS11955, WQO_RS11960, WQO_RS24545, WQO_RS26890, WQO_RS26895, WQO_RS26900, WQO_RS26905, WQO_RS28995, WQO_RS29265, WQO_RS29270
Mixed, incl. L-lysine 6-monooxygenase/L-ornithine 5-monooxygenase, and Siderophore metabolic process: WQO_RS01435, WQO_RS01500, WQO_RS07755, WQO_RS07760, WQO_RS10275, WQO_RS11735, WQO_RS11740, WQO_RS11750, WQO_RS11770, WQO_RS11775, WQO_RS11780, WQO_RS11785, WQO_RS11790, WQO_RS11795, WQO_RS11800, WQO_RS11805, WQO_RS26890, WQO_RS26895, WQO_RS26900, WQO_RS26905, WQO_RS29265, WQO_RS29270
Siderophore metabolic process, and Pyridoxal phosphate-dependent decarboxylase: WQO_RS07755, WQO_RS07760, WQO_RS11780, WQO_RS11785, WQO_RS11790, WQO_RS11795, WQO_RS26890, WQO_RS26895, WQO_RS26900, WQO_RS26905, WQO_RS29265, WQO_RS29270
YceG-like family, and Transglycosylase: mltG, mltG-2, WQO_RS12285, WQO_RS19180, WQO_RS27075
Pyridoxal phosphate-dependent decarboxylase, and L-lysine 6-monooxygenase/L-ornithine 5-monooxygenase: WQO_RS07755, WQO_RS07760, WQO_RS11780, WQO_RS11785, WQO_RS11790, WQO_RS11795
Mixed, incl. Lipid translocation, and Methylcrotonoyl-CoA carboxylase beta chain MCCB/AccD1-like: WQO_RS11735, WQO_RS11740, WQO_RS11750, WQO_RS11800, WQO_RS11805
Mixed, incl. Ectoine metabolic process, and Maleate isomerase activity: WQO_RS07120, WQO_RS07125, WQO_RS07130, ectA, ectB, ectC, thpD, WQO_RS11950, WQO_RS11955, WQO_RS11960, WQO_RS24545, WQO_RS28995
Ectoine biosynthetic process: ectA, ectB, ectC, thpD, WQO_RS24545
